Organism: Anaerocolumna sedimenticola. Proteins placed by automatic annotation (unreviewed entries).

Sub-pathway: 1-deoxy-D-xylulose 5-phosphate from D-glyceraldehyde 3-phosphate and pyruvate
Step 1 of 1: 1-deoxy-D-xylulose-5-phosphate synthase (EC 2.2.1.7). Genes: dxs (Ana3638_19930, A0A6P1TTE4)
  D-glyceraldehyde 3-phosphate + pyruvate + H(+) = 1-deoxy-D-xylulose 5-phosphate + CO2 [RHEA:12605]

Pathway: 1-deoxy-D-xylulose 5-phosphate biosynthesis (metabolic intermediate biosynthesis) in Anaerocolumna sedimenticola.
